Monobactam biosynthesis - Acetohalobium arabaticum
KEGG pathway aar00261
Organism: Acetohalobium arabaticum (Prokaryotes > Bacteria > Clostridia > Acetohalobium)
Derived from the reference map by orthology, which does not show that the pathway is active here.
Class: Metabolism > Biosynthesis of other secondary metabolites

Monobactams are beta-lactam antibiotics containing a monocyclic beta-lactam nucleus, which is structurally different from penicillin and cephalosporin core structures with another fused ring. This diagram shows biosynthesis of nocardicin A, a naturally occurring monobactam, via the pentapeptide formed by condensation of L-4-hydroxyphenylglycine (L-pHPG), L-arginine and L-serine. Other naturally occurring monobactams are also shown but the biosynthetic pathway is not yet fully characterized. Sulfazecin and other 3-aminomonobactamic acid derivatives are derived from serine or threonine, and tabtoxinine-beta-lactam is a phytotoxin. Aztreonam, a synthetic monobactam originally isolated as SQ 26,180 from Chromobacterium violaceum, is the first clinically used monobactam.

[Reactions]
L-Aspartate => 4-Phospho-L-aspartate. ATP + L-Aspartate <=> ADP + 4-Phospho-L-aspartate (R00480, EC 2.7.2.4). Catalysed by aspartate kinase: Acear_1070, Acear_1576.
Sulfate => Adenylyl sulfate. ATP + Sulfate <=> Diphosphate + Adenylyl sulfate (R00529, EC 2.7.7.4). Catalysed by bifunctional enzyme CysN/CysC: Acear_1950, Acear_2132; sulfate adenylyltransferase subunit 2: Acear_1951, Acear_2135.
Pyruvate + L-Aspartate 4-semialdehyde => (2S,4S)-4-Hydroxy-2,3,4,5-tetrahydrodipicolinate. L-Aspartate 4-semialdehyde + Pyruvate <=> (2S,4S)-4-Hydroxy-2,3,4,5-tetrahydrodipicolinate + H2O (R10147, EC 4.3.3.7). Catalysed by 4-hydroxy-tetrahydrodipicolinate synthase: Acear_1575.
(2S,4S)-4-Hydroxy-2,3,4,5-tetrahydrodipicolinate => 2,3,4,5-Tetrahydrodipicolinate. 2,3,4,5-Tetrahydrodipicolinate + NAD+ + H2O <=> (2S,4S)-4-Hydroxy-2,3,4,5-tetrahydrodipicolinate + NADH + H+ (R04198, EC 1.17.1.8). Catalysed by 4-hydroxy-tetrahydrodipicolinate reductase: Acear_1580.
(2S,4S)-4-Hydroxy-2,3,4,5-tetrahydrodipicolinate => 2,3,4,5-Tetrahydrodipicolinate. 2,3,4,5-Tetrahydrodipicolinate + NADP+ + H2O <=> (2S,4S)-4-Hydroxy-2,3,4,5-tetrahydrodipicolinate + NADPH + H+ (R04199, EC 1.17.1.8). Catalysed by 4-hydroxy-tetrahydrodipicolinate reductase: Acear_1580.

[Other genes on the map]
Acear_1577: aspartate semialdehyde dehydrogenase [K00133; EC 1.2.1.11]

[Compounds on the reference map, across all species]
S-Adenosyl-L-methionine; Pyruvate; L-Aspartate; Sulfate; L-Arginine; L-Serine; L-Tyrosine; L-Threonine; Adenylyl sulfate; L-Aspartate 4-semialdehyde; Isonocardicin A; 3-(4-Hydroxyphenyl)pyruvate; Nocardicin E; Nocardicin A; 4-Phospho-L-aspartate; (S)-4-Hydroxymandelate; 4-Hydroxyphenylglyoxylate; 2,3,4,5-Tetrahydrodipicolinate; N-Acetyl-L-2-amino-6-oxopimelate; L-4-Hydroxyphenylglycine; SQ 26180; Nocardicin C; Isonocardicin C; Nocardicin G; (2S,4S)-4-Hydroxy-2,3,4,5-tetrahydrodipicolinate; C20911; C20912; C20913; C20914; C20915; C20916; Tabtoxin; Tabtoxinine-beta-lactam; Isotabtoxin; Tabtoxinine-delta-lactam; N1-Acetyl-tabtoxinine-beta-lactam; Sulfazecin; MM 42842; 3alpha-Hydroxy-3-aminoacylmonobactamic acid

[Related pathways]
Alanine, aspartate and glutamate metabolism; Glycine, serine and threonine metabolism; Lysine biosynthesis; Phenylalanine, tyrosine and tryptophan biosynthesis
